Organism: Leisingera methylohalidivorans DSM 14336 MB2, genome GCF_000511355.1 (Alphaproteobacteria); 7 of 11 orthologous groups of one pathway present.

- Cdd, Cytidine deaminase (COG0295; EC 3.5.4.5): METH_RS06815 (WP_281173425.1, 144 aa)
  (1) cytidine + H2O + H(+) = uridine + NH4(+). (2) 2'-deoxycytidine + H2O + H(+) = 2'-deoxyuridine + NH4(+)
- SsnA, Cytosine deaminase (COG0402; EC 3.5.4.1): METH_RS05725 (WP_024089477.1, 446 aa), METH_RS05730 (WP_024089478.1, 432 aa), METH_RS16395 (WP_024091592.1, 471 aa), METH_RS20030 (WP_024092302.1, 455 aa), METH_RS21115 (WP_044008801.1, 399 aa), METH_RS21120 (WP_024092824.1, 496 aa), METH_RS21125 (WP_024092825.1, 476 aa), METH_RS22070 (WP_024092537.1, 432 aa)
  cytosine + H2O + H(+) = uracil + NH4(+)
- Upp, Uracil phosphoribosyltransferase (COG0035; EC 2.4.2.9): METH_RS06830 (WP_024089702.1, 210 aa)
  UMP + diphosphate = 5-phospho-alpha-D-ribose 1-diphosphate + uracil
- DeoA, Thymidine phosphorylase (COG0213; EC 2.4.2.4): METH_RS06820 (WP_024089700.1, 434 aa), METH_RS21740 (WP_024092456.1, 502 aa)
  thymidine + phosphate = 2-deoxy-alpha-D-ribose 1-phosphate + thymine
- NrdA, Ribonucleotide reductase alpha subunit (COG0209; EC 1.17.4.1): METH_RS03920 (WP_024089114.1, 761 aa), METH_RS08465 (WP_024090027.1, 1214 aa)
  a 2'-deoxyribonucleoside 5'-diphosphate + [thioredoxin]-disulfide + H2O = a ribonucleoside 5'-diphosphate + [thioredoxin]-dithiol
- Tdk, Thymidine kinase (COG1435; EC 2.7.1.21): METH_RS04860 (WP_024089303.1, 200 aa)
  thymidine + ATP = dTMP + ADP + H(+)
- URH1, Pyrimidine-specific ribonucleoside hydrolase (COG1957; EC 3.2.2.8): METH_RS10275 (WP_024090399.1, 313 aa), METH_RS15390 (WP_024091404.1, 306 aa)
  a pyrimidine ribonucleoside + H2O = a pyrimidine nucleobase + D-ribose
Not found in this genome: PyrR (COG2065), Udk (COG0572), NrdB (COG0208), Udp (COG2820)

Pathway or system: Pyrimidine salvage.
